EMBL GEMs Mycobacterium longobardum DSM 45394: Methionine Metabolism
Organism: Mycobacterium longobardum DSM 45394
17 reactions and 13 genes.
The model file names no subsystems; reactions are grouped by the subsystem or pathway that their identifiers have in BiGG, VMH, KEGG or MetaCyc, so a group may be only a fragment of its pathway.

1. Homoserine O trans acetylase (HSERTA), EC 2.3.1.31
   Acetyl-CoA + L-Homoserine <=> CoA + O Acetyl L homoserine  (cytosol)
   Genes: WP_085262961.1

2. O acetylhomoserine  thiol  lyase (AHSERL2), EC 2.5.1.49
   Hydrogen sulfide + O Acetyl L homoserine => Acetate + H+ + L-Homocysteine  (cytosol)

3. Adenosylhomocysteinase (AHCi), EC 3.3.1.1
   S-Adenosyl-L-homocysteine + H2O <=> Adenosine + L-Homocysteine  (cytosol)
   Genes: WP_085266817.1

4. Cystathionine beta synthase (CYSTS), EC 4.2.1.22
   L-Homocysteine + L-Serine => L-Cystathionine + H2O  (cytosol)
   Genes: WP_085262935.1

5. Cystathionine b-lyase (CYSTL), EC 4.4.1.8
   L-Cystathionine + H2O => L-Homocysteine + Ammonium + Pyruvate  (cytosol)
   Genes: WP_085262960.1 or WP_085266979.1

6. Homocysteine S-methyltransferase (HCYSMT), EC 2.1.1.10
   S-Adenosyl-L-methionine + L-Homocysteine => S-Adenosyl-L-homocysteine + H+ + L-Methionine  (cytosol)
   Genes: WP_085264318.1 or WP_085264901.1

7. Cytosine 5 methyltransferase (CYTOM), EC 2.1.1.37
   S-Adenosyl-L-methionine + Cytosine <=> S-Adenosyl-L-homocysteine + H+ + 5-Methylcytosine  (cytosol)

8. Methionine adenosyltransferase (METAT), EC 2.5.1.6
   ATP + H2O + L-Methionine => S-Adenosyl-L-methionine + Phosphate + Diphosphate  (cytosol)
   Genes: WP_085263788.1

9. Methionine oxidation (spontaneous) (METOX1s)
   Hydrogen peroxide + L-Methionine => H2O + L-Methionine Sulfoxide  (cytosol)
   Genes: none (spontaneous)

10. L-methionine-S-oxide reductase (METSOXR1), EC 1.8.4.14
   L-Methionine Sulfoxide + Reduced thioredoxin => H2O + L-Methionine + Oxidized thioredoxin  (cytosol)
   Genes: WP_085265608.1

11. Methionine oxidation 2 (spontaneous) (METOX2s)
   Hydrogen peroxide + L-Methionine => H2O + L-methionine-R-sulfoxide  (cytosol)
   Genes: none (spontaneous)

12. L-methionine-R-sulfoxide reductase (METSOXR2), EC 1.8.4.14
   L-methionine-R-sulfoxide + Reduced thioredoxin => H2O + L-Methionine + Oxidized thioredoxin  (cytosol)
   Genes: WP_085263676.1

13. Methionine synthase (METS), EC 2.1.1.13
   5-Methyltetrahydrofolate + L-Homocysteine => H+ + L-Methionine + 5,6,7,8-Tetrahydrofolate  (cytosol)
   Genes: WP_085264076.1

14. METS (METS_1), EC 2.1.1.13
   5-Methyltetrahydrofolate + L-Homocysteine => L-Methionine + 5,6,7,8-Tetrahydrofolate  (cytosol)
   Genes: WP_085264076.1

15. Homoserine O-succinyltransferase (HSST), EC 2.3.1.46
   L-Homoserine + Succinyl-CoA => CoA + O-Succinyl-L-homoserine  (cytosol)

16. O-succinylhomoserine lyase (L-cysteine) (SHSL1), EC 2.5.1.48
   L-Cysteine + O-Succinyl-L-homoserine => L-Cystathionine + H+ + Succinate  (cytosol)
   Genes: WP_085262936.1 and WP_085264778.1

17. O succinylhomoserine lyase  elimination   reversible (SHSL4r), EC 4.2.99.9
   H2O + O-Succinyl-L-homoserine => 2-Oxobutanoate + H+ + Ammonium + Succinate  (cytosol)
   Genes: WP_085262936.1 and WP_085264778.1

Genes: WP_085266817.1, WP_085262960.1, WP_085266979.1, WP_085262935.1, WP_085264318.1, WP_085264901.1, WP_085262961.1, WP_085263788.1, WP_085264076.1, WP_085265608.1, WP_085263676.1, WP_085262936.1, WP_085264778.1